MapMan bin: External stimuli response > gravity > sensing and signalling
Species: Populus trichocarpa
Database: MapMan bin assignment (PLAZA 5.0)
Identifier: 26.3.1
Parent bin: External stimuli response > gravity
Child terms with annotated genes: External stimuli response > gravity > sensing and signalling > ubiquitin protein ligase (SGR9) (2); External stimuli response > gravity > sensing and signalling > signalling protein factor (LAZY) (6); External stimuli response > gravity > sensing and signalling > regulatory protein factor (RLD) (2); External stimuli response > gravity > sensing and signalling > transcription factor (SHR) (3); External stimuli response > gravity > sensing and signalling > transcription factor (SCR) (2); External stimuli response > gravity > sensing and signalling > ubiquitin protein ligase (WAV3) (1); External stimuli response > gravity > sensing and signalling > signalling protein factor (ARG1) (4)

External stimuli response > gravity > sensing and signalling > ubiquitin protein ligase (SGR9) (2):
LOC7491963, LOC7467595

External stimuli response > gravity > sensing and signalling > signalling protein factor (LAZY) (6):
- LOC7496563 (protein LAZY 1)
- LOC18100317 (protein NEGATIVE GRAVITROPIC RESPONSE OF ROOTS)
- LOC18094709 (protein DEEPER ROOTING 1)
- LOC7475680 (protein DEEPER ROOTING 1)
- LOC7495796 (protein LAZY 1)
- LOC7482796 (protein LAZY 1)

External stimuli response > gravity > sensing and signalling > regulatory protein factor (RLD) (2):
- LOC7469211 (PH, RCC1 and FYVE domains-containing protein 1)
- LOC7467827 (PH, RCC1 and FYVE domains-containing protein 1)

External stimuli response > gravity > sensing and signalling > transcription factor (SHR) (3):
- LOC18103745 (protein SHORT-ROOT)
- LOC18106876 (protein SHORT-ROOT)
- LOC7491733 (protein SHORT-ROOT)

External stimuli response > gravity > sensing and signalling > transcription factor (SCR) (2):
LOC18100050, LOC7472508

External stimuli response > gravity > sensing and signalling > ubiquitin protein ligase (WAV3) (1):
LOC112326632

External stimuli response > gravity > sensing and signalling > signalling protein factor (ARG1) (4):
- LOC18102365 (chaperone protein dnaJ 16)
- LOC18102563 (chaperone protein dnaJ 15)
- LOC7473245 (chaperone protein dnaJ 16)
- LOC7488369 (chaperone protein dnaJ 15)
